MapMan bin: Phytohormone action > ethylene > biosynthesis
Species: Spirodela polyrhiza
Database: MapMan bin assignment (PLAZA 5.0)
Identifier: 11.5.1
Parent bin: Phytohormone action > ethylene
Child terms with annotated genes: Phytohormone action > ethylene > biosynthesis > 1-aminocyclopropane-1-carboxylate (ACC) synthase (1); Phytohormone action > ethylene > biosynthesis > 1-aminocyclopropane-1-carboxylate (ACC) oxidase (1); Phytohormone action > ethylene > biosynthesis > regulatory substrate adaptor of CUL3-BTB E3 ubiquitin ligase (ETO) (4)

Phytohormone action > ethylene > biosynthesis > 1-aminocyclopropane-1-carboxylate (ACC) synthase (1):
Spipo24G0002100

Phytohormone action > ethylene > biosynthesis > 1-aminocyclopropane-1-carboxylate (ACC) oxidase (1):
Spipo23G0011700

Phytohormone action > ethylene > biosynthesis > regulatory substrate adaptor of CUL3-BTB E3 ubiquitin ligase (ETO) (4):
- Spipo22G0030600
- Spipo23G0039400
- Spipo24G0023800
- Spipo2G0017700
